Serpina3m
Organism: Mus musculus (translated from human by orthology)
Identifier: Q03734
Protein name: Serine protease inhibitor A3M

Regulation collected from pathway and interaction resources:
1. Klk1 (Kallikrein-1) acts on Serpina3m [HPRD, HPRD-phos, SPIKE; PMID 10209959, 10759471, 11317942, 9042371, 9261179, 9428387, 16189514]
2. Klk1b1 (Kallikrein 1-related peptidase b1) acts on Serpina3m [HPRD, HPRD-phos, SPIKE; PMID 10209959, 10759471, 11317942, 9042371, 9261179, 9428387, 16189514]
3. Klk1b11 (Kallikrein 1-related peptidase b11) acts on Serpina3m [HPRD, HPRD-phos, SPIKE; PMID 10209959, 10759471, 11317942, 9042371, 9261179, 9428387, 16189514]
4. Klk1b16 (Kallikrein 1-related peptidase b16) acts on Serpina3m [HPRD, HPRD-phos, SPIKE; PMID 10209959, 10759471, 11317942, 9042371, 9261179, 9428387, 16189514]
5. Klk1b21 (Kallikrein 1-related peptidase b21) acts on Serpina3m [HPRD, HPRD-phos, SPIKE; PMID 10209959, 10759471, 11317942, 9042371, 9261179, 9428387, 16189514]
6. Klk1b22 (Kallikrein 1-related peptidase b22) acts on Serpina3m [HPRD, HPRD-phos, SPIKE; PMID 10209959, 10759471, 11317942, 9042371, 9261179, 9428387, 16189514]
7. Klk1b24 (Kallikrein 1-related peptidase b24) acts on Serpina3m [HPRD, HPRD-phos, SPIKE; PMID 10209959, 10759471, 11317942, 9042371, 9261179, 9428387, 16189514]
8. Klk1b26 (Kallikrein 1-related peptidase b26) acts on Serpina3m [HPRD, HPRD-phos, SPIKE; PMID 10209959, 10759471, 11317942, 9042371, 9261179, 9428387, 16189514]
9. Klk1b27 (Kallikrein 1-related peptidase b27) acts on Serpina3m [HPRD, HPRD-phos, SPIKE; PMID 10209959, 10759471, 11317942, 9042371, 9261179, 9428387, 16189514]
10. Klk1b3 (Kallikrein 1-related peptidase b3) acts on Serpina3m [HPRD, HPRD-phos, SPIKE; PMID 10209959, 10759471, 11317942, 9042371, 9261179, 9428387, 16189514]
11. Klk1b4 (Kallikrein 1-related peptidase-like b4) acts on Serpina3m [HPRD, HPRD-phos, SPIKE; PMID 10209959, 10759471, 11317942, 9042371, 9261179, 9428387, 16189514]
12. Klk1b5 (Kallikrein 1-related peptidase b5) acts on Serpina3m [HPRD, HPRD-phos, SPIKE; PMID 10209959, 10759471, 11317942, 9042371, 9261179, 9428387, 16189514]
13. Klk1b8 (Kallikrein 1-related peptidase b8) acts on Serpina3m [HPRD, HPRD-phos, SPIKE; PMID 10209959, 10759471, 11317942, 9042371, 9261179, 9428387, 16189514]
14. Klk1b9 (Kallikrein 1-related peptidase b9) acts on Serpina3m [HPRD, HPRD-phos, SPIKE; PMID 10209959, 10759471, 11317942, 9042371, 9261179, 9428387, 16189514]
15. Erbb2 (Receptor tyrosine-protein kinase erbB-2) acts on Serpina3m [HPRD, PhosphoPoint; PMID 10829039]
16. Mmp1a (Interstitial collagenase A) acts on Serpina3m [HPRD, HPRD-phos; PMID 1311327]
17. Mmp1b acts on Serpina3m [HPRD, HPRD-phos; PMID 1311327]
18. Jun (Transcription factor Jun) inhibits (majority of sources) or activates Serpina3m [GEREDB, NFIRegulomeDB, SIGNOR, DoRothEA confidence D; PMID 10828073, 11027208, 16303762, 16565071]
19. Ctnnb1 (Catenin beta-1) induces transcription of Serpina3m [TFactS; PMID 12782598]
20. Foxj1 (Forkhead box protein J1) induces transcription of Serpina3m [ExTRI, NTNU.Curated; PMID 9096351]
21. Nfkb1 (Nuclear factor NF-kappa-B p105 subunit) represses transcription of Serpina3m [DoRothEA-A, NFIRegulomeDB, PAZAR, RegNetwork, TRED, TRRUST, DoRothEA confidence A; PMID 11027208]
22. Ppard (Peroxisome proliferator-activated receptor delta) induces transcription of Serpina3m [ExTRI, GEREDB, NTNU.Curated; PMID 17461989]
23. Rela (Transcription factor p65) represses transcription of Serpina3m [TRRUST, DoRothEA confidence D; PMID 11027208]
24. Cleavage at Leu385 by Klk1b5 [HPRD; PMID 10209959]; Klk1b11 [HPRD; PMID 10209959]; Klk1b24 [HPRD; PMID 10209959]; Klk1b8 [HPRD; PMID 10209959]; Klk1b22 [HPRD; PMID 10209959]; Klk1b4 [HPRD; PMID 10209959]; Klk1 [HPRD; PMID 10209959]; Klk1b26 [HPRD; PMID 10209959]; Klk1b1 [HPRD; PMID 10209959]; Klk1b21 [HPRD; PMID 10209959]; Klk1b3 [HPRD; PMID 10209959]; Klk1b9 [HPRD; PMID 10209959]; Klk1b27 [HPRD; PMID 10209959]; Klk1b16 [HPRD; PMID 10209959]
25. Binding partners, no direction known: Adamts4 [HPRD, InnateDB; PMID 16099106]; App [HPRD, SPIKE; PMID 10048303, 2190106, 16189514]; Ctrb1 [HPRD, SPIKE; PMID 2435303, 16189514]; Ctsg [HINT, HPRD, SPIKE; PMID 15131125, 33961781, 10512690, 8849841, 9698370, 16189514]; Dnajc1 [HPRD, Lit-BM-17, SPIKE; PMID 14668352]; Serpina3m [HINT, HPRD; PMID 2016749, 29760101, 31103428, 9521649, 14668352]